131111.13 (emmamglass/PATHGENN): Reactions with no subsystem
Organism: Schaalia turicensis
74 reactions and 66 genes.
Gene identifiers with a prefix, such as soo:FBF35_02260, appear to be sequence matches in KEGG and can belong to other species.

1. Dihydrolipoamide Dehydrogenase (rxn38078_c), EC 1.8.1.4
   Dihydrolipoamide + NAD <=> Lipoamide + NADH + H+  (cytosol)
   Genes: soo:FBF35_02260 or soo:FBF35_05065

2. 3-Methyl-2-Oxobutanoate:Lipoamide Oxidoreductase(Decarboxylating And Acceptor-2-Methylpropanoylating) (rxn30541_c), EC 1.2.4.4
   3-Methyl-2-oxobutanoate + H+ + Lipoamide => S-(2-Methylpropionyl)-dihydrolipoamide + CO2  (cytosol)
   Genes: soo:FBF35_02265

3. 2-oxoisovalerate dehydrogenase, putative / 3-methyl-2-oxobutanoate dehydrogenase, putative / branched-chain alpha-keto acid dehydrogenase E1 alpha subunit, putative (rxn31250_c), EC 1.2.4.4
   2-Oxo-3-methylvalerate + H+ + Lipoamide <=> S-(2-Methylbutanoyl)-dihydrolipoamide + CO2  (cytosol)
   Genes: soo:FBF35_02265

4. PYRUVATEDECARB-RXN (rxn38276_c), EC 1.2.4.1
   Pyruvate + H+ + Lipoamide => CO2 + S-Acetyldihydrolipoamide  (cytosol)
   Genes: soo:FBF35_04795

5. Pled (rxn26310_c), EC 2.7.7.65
   2 GTP <=> cdiGMP + 2 PPi + 2 H+  (cytosol)
   Genes: mbu:Mbur_1899 or phb:HYN04_05140 or din:Selin_2550 or ges:VT84_11865 or pcay:FRD00_28285 or acp:A2cp1_3625 or mfz:AOB57_012800 or meh:M301_2334

6. ATP:adenylylsulfate 3'-phosphotransferase (rxn03372_c), EC 2.7.1.25
   Adenylylselenate + ATP <=> 3'-Phosphoadenylylselenate + ADP + H+  (cytosol)
   Genes: xau:Xaut_1400 or nde:NIDE0411 or pmob:HG718_01310 or rpe:RPE_1761 or pcay:FRD00_13355 or azz:DEW08_13305

7. (FeFe)-hydrogenase (rxn35454_c), EC 1.12.7.2, 1.12.99.-
   2 H+ + 2 Reducedferredoxin <=> H2 + 2 Oxidizedferredoxin  (cytosol)
   Genes: tsi:TSIB_1299 or thg:TCELL_1277 or cpo:COPRO5265_0933

8. Udp-N-Acetyl-D-Galactosamine:D-Glucuronyl-N-Acetyl-1,3-Beta-D-Galactosaminylproteoglycan Beta-1,4-N-Acetylgalactosaminyltransferase (rxn06741_c), EC 2.4.1.175
   D-Glucuronyl-N-acetyl-1,3-beta-D-galactosaminylproteoglycan + UDP-N-acetyl-D-galactosamine <=> N-Acetyl-beta-D-galactosaminyl-1,4-beta-D-glucuronyl-N-acetyl-1,3- beta-D-galactosaminylproteoglycan + UDP  (cytosol)
   Genes: this:HZT40_01845 or this:HZT40_01820

9. Alpha-D-Glucuronate:N-Acetyl-Beta-D-Galactosaminyl-(1->4)-Beta-D-Glucuronosyl-Proteoglycan 3-Beta-Glucuronosyltransferase (rxn07241_c), EC 2.4.1.226
   N-Acetyl-beta-D-galactosaminyl-(1->4)-beta-D- glucuronosylproteoglycan + UDPglucuronate <=> beta-D-Glucuronosyl-(1->3)-N-acetyl-beta-D-galactosaminyl-(1->4)- beta-D-glucuronosylproteoglycan + UDP  (cytosol)
   Genes: this:HZT40_01845 or this:HZT40_01820

10. Fructokinase (rxn33497_c), EC 2.7.1.1, 2.7.1.4
   ATP + D-Fructose <=> ADP + H+ + D-fructose-6-phosphate  (cytosol)
   Genes: soo:FBF35_08080

11. N-Acetylmuramoyl-Ala amidohydrolase (rxn02875_c), EC 3.5.1.28
   N-Acetylmuramoyl-Ala + H2O <=> N-Acetyl-D-muramoate + L-Alanine  (cytosol)
   Genes: cax:CATYP_09560 or micg:GJV80_20440 or roc:HF520_02550 or sala:ESZ53_09815 or cchv:BTM20_02920

12. Protein biosynthesis (protein_rxn)
   0.5 L-Alanine + 0.25 L-Arginine + 0.5 L-Asparagine + 0.5 L-Aspartate + 0.05 L-Cysteine + 0.25 L-Glutamine + 0.5 L-Glutamate + 0.5 Glycine + 0.05 L-Histidine + 0.5 L-Isoleucine + 0.5 L-Leucine + 0.5 L-Lysine + 0.25 L-Methionine + 0.5 L-Phenylalanine + 0.25 L-Proline + 0.5 L-Serine + 0.5 L-Threonine + 0.05 L-Tryptophan + 0.25 L-Tyrosine + 0.5 L-Valine + H2O + 20 ATP => Protein biosynthesis + 20 ADP + 20 Phosphate  (cytosol)

13. Biomass Reaction (biomass_GmNeg)
   0.4 Protein biosynthesis + 0.15 RNA transcription + 0.05 DNA replication + 0.05 Lipid + 0.2 Cofactor Pool + 20 H2O + 20 ATP => Biomass + 20 ADP + 20 Phosphate  (cytosol)

14. [enzyme]-S-sulfanylcysteine:tRNA-uridine sulfurtransferase(ATP-hydrolysing) (rxn14132_c), EC 2.8.1.4
   tRNA uridine + C15812 + ATP <=> tRNA containing s2U + C15811 + PPi + AMP  (cytosol)
   Genes: soo:FBF35_04275

15. Atp:L-Selenomethione S-Adenosyltransferase (rxn03264_c), EC 2.5.1.6
   H2O + ATP + Selenomethionine <=> Se-Adenosylselenomethionine + Phosphate + PPi + H+  (cytosol)
   Genes: soo:FBF35_05280 or cax:CATYP_09685

16. 3'(2'),5'-BISPHOSPHATE-NUCLEOTIDASE-RXN (rxn32810_c), EC 3.1.3.7
   Adenosine 3-5-bisphosphate + H2O => Phosphate + AMP  (cytosol)
   Genes: kst:KSMBR1_2007 or thef:E1B22_09015 or soo:FBF35_02760 or dat:HRM2_10850

17. 2-dehydro-L-idonate:NADP+ 5-oxidoreductase (rxn15833_c), EC 1.1.1.274
   2-Dehydro-D-galactonate + NADP <=> 2,5-diketo-D-gluconate + NADPH + H+  (cytosol)
   Genes: sdp:NCTC12225_01384 or amy:ADJ76_08755

18. dTDPglucose 4-epimerase (rxn32605_c), EC 5.1.3.2
   dTDPglucose <=> dTDP-galactose  (cytosol)
   Genes: cai:Caci_0994 or amy:ADJ76_01305 or amy:ADJ76_05295

19. (S)-2-Aceto-2-hydroxybutanoate pyruvate-lyase (carboxylating) (rxn31792_c), EC 2.2.1.6
   2-Oxobutyrate + 2-Hydroxyethyl-ThPP <=> 2-Aceto-2-hydroxybutanoate + TPP  (cytosol)
   Genes: soo:FBF35_06855 or soo:FBF35_06850

20. (S)-2-Acetolactate pyruvate-lyase (carboxylating) (rxn34626_c), EC 2.2.1.6
   Pyruvate + 2-Hydroxyethyl-ThPP <=> (2S)-2-hydroxy-2-methyl-3-oxobutanoate + TPP  (cytosol)
   Genes: soo:FBF35_06855 or soo:FBF35_06850

21. 2-Acetolactate pyruvate-lyase (carboxylating) (rxn33391_c), EC 2.2.1.6
   Pyruvate + 2-Hydroxyethyl-ThPP <=> TPP + ALCTT  (cytosol)
   Genes: soo:FBF35_06855 or soo:FBF35_06850

22. UDP-glucuronate:D-Man-alpha-(1->3)-D-Glc-beta-(1->4)-D-Glc-alpha-1-diphospho-ditrans,octacis-undecaprenol beta-1,2-glucuronyltransferase (rxn16580_c), EC 2.4.1.264
   D-Man-alpha-(1->3)-D-Glc-beta-(1->4)-D-Glc-alpha-1-diphospho-ditrans,octacis-undecaprenol + UDPglucuronate <=> D-GlcA-beta-(1->2)-D-Man-alpha-(1->3)-D-Glc-beta-(1->4)-D-Glc-alpha-1-diphospho-ditrans,octacis-undecaprenol + UDP  (cytosol)
   Genes: aace:A0U92_11530

23. Os03g0599800 protein (rxn21936_c), EC 5.4.99.30
   UDP-L-arabinofuranose <=> UDP-L-arabinose  (cytosol)
   Genes: soo:FBF35_04500

24. O3-Acetyl-L-serine acetate-lyase (adding hydrogen sulfide) (rxn33241_c), EC 2.5.1.47, 2.5.1.49
   H2S2O3 + O-Acetyl-L-serine + trdrd <=> Acetate + H+ + Sulfite + L-Cysteine + trdox  (cytosol)
   Genes: soo:FBF35_04350

25. Hydrogen Sulfide Nadp Oxidoreductase (rxn31408_c)
   3 H2O + NADP + H2S <=> NADPH + 5 H+ + Sulfite  (cytosol)
   Genes: rpc:RPC_0660

26. R05617_c (rxn31476_c)
   14 Farnesylfarnesylgeraniol + 37 1-4-Dihydroxy-2-naphthoate <=> 27 CO2 + 14 PPi + 135 H+ + 47 2dmmq7  (cytosol)
   Genes: soo:FBF35_01810

27. Alpha-Amylase, Amy3, Putative / 1,4-Alpha-D-Glucan Glucanohydrolase, Putative (rxn31228_c), EC 3.2.1.1
   Starch <=> Dextrin  (cytosol)
   Genes: aos:AXE84_01530

28. NADH:(quinone-acceptor) oxidoreductase (rxn06429_c), EC 1.6.5.2
   Vitamin K + NADH + H+ <=> Reduced Vitamin K + NAD  (cytosol)
   Genes: fki:FK004_05220 or dat:HRM2_16600

29. tRNA-guanine:queuine tRNA-ribosyltransferase (rxn06485_c), EC 2.4.2.29
   Base Q + tRNA guanine <=> tRNA queuine + Guanine  (cytosol)
   Genes: soo:FBF35_05015

30. Cellobiose 2-epimerase (rxn15206_c), EC 5.1.3.11
   beta-Cellobiose <=> D-Glucosyl-D-mannose  (cytosol)
   Genes: sli:Slin_0271

31. ATP:N-acetyl-D-glucosamine 1-phosphotransferase (rxn15882_c), EC 2.7.1.162
   ATP + N-Acetyl-beta-D-glucosamine <=> 2-acetamido-2-deoxy-1-O-phosphonato-alpha-D-glucopyranose + ADP + H+  (cytosol)
   Genes: mro:MROS_1678

32. Se-Adenosylselenohomocysteine hydrolase (rxn03378_c), EC 3.3.1.1
   Se-Adenosylselenohomocysteine + H2O <=> Selenohomocysteine + Adenosine  (cytosol)
   Genes: soo:FBF35_00355

33. Histidinol dehydrogenase (rxn28381_c), EC 1.1.1.23
   H2O + 2 NAD + L-Histidinol <=> 2 NADH + 3 H+ + L-Histidine  (cytosol)
   Genes: gez:FE251_05425

34. Aconitate Hydratase, Glyoxysome (rxn35518_c), EC 4.2.1.3
   Citrate <=> Isocitrate  (cytosol)
   Genes: avc:NCTC10951_00589

35. 4-(phosphonooxy)threonine:NAD oxidoreductase (rxn11663_c), EC 1.1.1.262
   NAD + 4-(Phosphonooxy)-threonine => NADH + CO2 + 3-Amino-2-oxopropyl phosphate  (cytosol)
   Genes: rhj:HZY79_12550

36. Cyanoglycoside glucohydrolase (rxn32425_c), EC 3.2.1.21
   Cyanoglycoside + H2O <=> Cyanohydrin + D-Glucose  (cytosol)
   Genes: lxy:O159_27230 or noa:BKM31_32915

37. B-Galactosidase (rxn29965_c), EC 3.2.1.108, 3.2.1.23
   Galactose + D-Glucose => LACT + H2O  (cytosol)
   Genes: alus:STSP2_02529

38. CTP:tRNA cytidylyltransferase (rxn16221_c), EC 2.7.7.72
   tRNA with a 3' cytidine + CTP <=> tRNA with a 3' CC + PPi + H+  (cytosol)
   Genes: gfo:GFO_2283

39. ATP:tRNA adenylyltransferase (rxn16223_c), EC 2.7.7.72
   tRNA with a 3' CC + ATP <=> tRNA with a 3' CCA end + PPi + H+  (cytosol)
   Genes: gfo:GFO_2283

40. Monocarboxylic acid amide amidohydrolase (rxn06522_c), EC 3.5.1.4
   Monocarboxylic acid amide + H2O <=> NH3 + Carboxylic acid  (cytosol)
   Genes: lagg:B0E33_10030 or vei:Veis_0353

41. Protein N6 Octanoyl Lysine Sulfur Sulfurtransferase (rxn31528_c)
   2 S + S-Adenosyl-L-methionine + Protein N6-(octanoyl)lysine <=> 5'-Deoxyadenosine + L-Methionine + H+ + Protein N6-(lipoyl)lysine  (cytosol)
   Genes: soo:FBF35_04820

42. Purine-Nucleoside:Phosphate Ribosyltransferase (rxn01684_c), EC 2.4.2.1
   Purine + Ribose 1-phosphate => Nebularine + Phosphate  (cytosol)
   Genes: acq:AM609_08890

43. Sodium Pump (rxn18910_c), EC 3.6.3.9, 7.2.2.l
   3 Na+ [extracellular] + H2O [extracellular] + ATP [cytosol] + 2 K+ [extracellular] <=> 2 K+ [cytosol] + 3 Na+ [cytosol] + ADP [cytosol] + Phosphate [cytosol] + H+ [cytosol]

44. diacylglycerol kinase (n-C16:0) (rxn34879_c), EC 2.7.1.107
   1,2-Diacyl-sn-glycerol dihexadecanoyl + ATP <=> 1,2-dihexadecanoyl-sn-glycerol 3-phosphate + ADP  (cytosol)

45. CDP-Diacylglycerol pyrophostatase (n-C16:0) (rxn08202_c), EC 3.6.1.26
   CDP-1,2-dihexadecanoylglycerol + H2O <=> CMP + H+ + 1,2-dihexadecanoyl-sn-glycerol 3-phosphate  (cytosol)

46. palmitoyl-1-acylglycerol-3-phosphate O-acyltransferase (rxn10211_c), EC 2.3.1.51
   Palmitoyl-CoA + 1-hexadecanoyl-sn-glycerol 3-phosphate <=> CoA + 1,2-dihexadecanoyl-sn-glycerol 3-phosphate  (cytosol)

47. diacylglycerol kinase (n-C14:0) (rxn08295_c), EC 2.7.1.107
   1,2-Diacyl-sn-glycerol ditetradecanoyl + ATP <=> 1,2-ditetradecanoyl-sn-glycerol 3-phosphate + ADP  (cytosol)

48. Phospholipase A1 (phosphatidate, n-C14:0) (periplasm) (rxn09124_c), EC 3.1.1.32
   H2O + 1,2-ditetradecanoyl-sn-glycerol 3-phosphate <=> H+ + Myristic acid + 2-tetradecanoyl-sn-glycerol 3-phosphate  (cytosol)

49. Lysophospholipase L2 (2-acylglycerophosphotidate, n-C14:0) (rxn08818_c), EC 3.1.1.5
   2-tetradecanoyl-sn-glycerol 3-phosphate + H2O <=> Myristic acid + 2 H+ + Glycerol-3-phosphate  (cytosol)

50. Glycerol-3-Phosphate: Acyl-Coa Acyltransferase (16:0) (rxn10202_c), EC 2.3.1.15
   H+ + Glycerol-3-phosphate + Palmitoyl-CoA <=> 1-hexadecanoyl-sn-glycerol 3-phosphate + CoA  (cytosol)

51. Phosphatidylglycerol synthase (n-C14:0) (rxn09109_c), EC 2.7.8.5
   CDP-1,2-ditetradecanoylglycerol + Glycerol-3-phosphate <=> Phosphatidylglycerophosphate ditetradecanoyl + CMP  (cytosol)

52. Lipid composition (lipid_rxn)
   0.005 Phosphatidylglycerophosphate dihexadecanoyl + 0.005 Phosphatidylglycerophosphate ditetradecanoyl + 0.005 Phosphatidylglycerol dioctadecanoyl + 0.005 Diglucosyl-1,2 dipalmitoylglycerol + 0.005 Diglucosyl-1,2 dimyristoylglycerol + 0.005 Monoglucosyl-1,2 dipalmitoylglycerol + 0.005 Monoglucosyl-1,2 dimyristoylglycerol => Lipid  (cytosol)

53. Lysophospholipase L1 (2-acylglycerophosphotidate, n-C18:0) (periplasm) (rxn08801_c), EC 3.1.1.5
   1-octadecanoyl-sn-glycerol 3-phosphate + H2O <=> ocdca + H+ + Glycerol-3-phosphate  (cytosol)

54. Phosphatidylglycerol synthase (n-C16:0) (rxn09111_c), EC 2.7.8.5
   Glycerol-3-phosphate + CDP-1,2-dihexadecanoylglycerol <=> CMP + Phosphatidylglycerophosphate dihexadecanoyl  (cytosol)

55. Phospholipase A2 (phosphatidate, n-C18:0) (periplasm) (rxn09149_c), EC 3.1.1.4
   H2O + 1,2-dioctadecanoyl-sn-glycerol 3-phosphate <=> 2 H+ + ocdca + 1-octadecanoyl-sn-glycerol 3-phosphate  (cytosol)

56. CDP-Diacylglycerol pyrophostatase (n-C14:0) (rxn08200_c), EC 3.6.1.26
   CDP-1,2-ditetradecanoylglycerol + H2O <=> CMP + H+ + 1,2-ditetradecanoyl-sn-glycerol 3-phosphate  (cytosol)

57. myristoyl-UDP-glucosyltransferase (monoglucosyl) (rxn10281_c)
   UDP-glucose + 1,2-Diacyl-sn-glycerol ditetradecanoyl <=> UDP + Monoglucosyl-1,2 dimyristoylglycerol  (cytosol)

58. myristoyl-UDP-glucosyltransferase (diglucosyl) (rxn10272_c)
   Monoglucosyl-1,2 dimyristoylglycerol + UDP-glucose <=> Diglucosyl-1,2 dimyristoylglycerol + UDP  (cytosol)

59. L-Aspartate:ammonia ligase (ADP-forming) (rxn00339_c), EC 6.3.1.4
   ATP + NH3 + L-Aspartate => L-Asparagine + ADP + Phosphate + H+  (cytosol)

60. para-aminobenzoate synthetase component II (rxn11258_c)
   L-Glutamine + Chorismate => Pyruvate + L-Glutamate + H+ + ABEE  (cytosol)

61. Cofactor Pool (cofactor_rxn)
   0.005 BIOT + 0.005 Mn2+ + 0.005 Ca2+ + 0.005 PAN + 0.005 Pyridoxol + 0.005 Folate + 0.005 Nicotinamide + 0.005 ABEE + 0.005 Riboflavin + 0.005 Thiamin + 0.005 Co2+ + 0.005 Mg + 0.005 Na+ + 0.005 Fe2+ + 0.005 K+ + 0.005 Cl- + 0.005 Acetyl-CoA + 0.0005 CoA + 0.0005 FAD + 0.005 NAD + 0.005 NADH + 0.005 NADP + 0.005 NADPH + 0.005 ATP + 0.005 ADP + 0.5 Phosphate + 0.005 PPi + 0.005 GTP + 0.005 GDP => Cofactor Pool  (cytosol)

62. palmitoyl-UDP-glucosyltransferase (monoglucosyl) (rxn10280_c)
   UDP-glucose + 1,2-Diacyl-sn-glycerol dihexadecanoyl <=> Monoglucosyl-1,2 dipalmitoylglycerol + UDP  (cytosol)

63. palmitoyl-UDP-glucosyltransferase (diglucosyl) (rxn10271_c)
   UDP-glucose + Monoglucosyl-1,2 dipalmitoylglycerol <=> Diglucosyl-1,2 dipalmitoylglycerol + UDP  (cytosol)

64. protoporphyrinogen oxidase (anaerobic) (rxn09180_c), EC 1.3.3.4
   3 Fumarate + ProtoporphyrinogenIX <=> 3 Succinate + Protoporphyrin  (cytosol)

65. Fatty acid oxidation (n-C16:0) (rxn10104_c)
   7 NADH + PPi + AMP + 8 Acetyl-CoA + 8 H+ + 7 FADH2 => 7 H2O + ATP + 7 NAD + 8 CoA + 7 FAD + Palmitate  (cytosol)

66. Hydrogen selenide:NADP+ oxidoreductase (rxn06418_c), EC 1.8.1.2
   3 H2O + 3 NADPH + Selenide <=> 3 NADP + 10 H+ + Selenite  (cytosol)

67. Fatty acid oxidation (octadecanoate) (rxn10106_c)
   8 NADH + PPi + AMP + 9 Acetyl-CoA + 9 H+ + 8 FADH2 => 8 H2O + ATP + 8 NAD + 9 CoA + 8 FAD + ocdca  (cytosol)

68. DNA replication (dna_rxn)
   dATP + 0.5 dCTP + TTP + 0.5 dGTP + 4 ATP + H2O => DNA replication + 4 ADP + 4 Phosphate + PPi  (cytosol)

69. RNA transcription (rna_rxn)
   0.5 CTP + 0.5 UTP + 2 ATP + 0.5 GTP + H2O => RNA transcription + 2 ADP + 2 Phosphate + PPi  (cytosol)

70. Fatty acid oxidation (tetradecanoate) (rxn10105_c)
   6 NADH + PPi + AMP + 7 Acetyl-CoA + 7 H+ + 6 FADH2 => 6 H2O + ATP + 6 NAD + 7 CoA + 6 FAD + Myristic acid  (cytosol)

71. rxn40643_c, EC 1.14.14.47
   3 Reduced-flavodoxins + 4 O2 + 2 L-Arginine + 4 H+ <=> 3 Oxidized-flavodoxins + 4 H2O + 2 Citrulline + 2 NO  (cytosol)

72. nitric oxide, NADPH2:oxygen oxidoreductase (rxn03991_c), EC 1.14.12.17
   NADPH + 2 O2 + 2 NO => NADP + H+ + 2 Nitrate  (cytosol)

73. cardiolipin hydrolase (periplasm, n-C18:0) (rxn08224_c)
   cardiolipin tetraoctadecanoyl + H2O <=> 1,2-dioctadecanoyl-sn-glycerol 3-phosphate + Phosphatidylglycerol dioctadecanoyl  (cytosol)

74. cardiolipin synthase (periplasmic, n-C18:0) (rxn08231_c)
   2 Phosphatidylglycerol dioctadecanoyl <=> Glycerol + cardiolipin tetraoctadecanoyl  (cytosol)

Genes: soo:FBF35_02260, soo:FBF35_05065, mbu:Mbur_1899, phb:HYN04_05140, din:Selin_2550, ges:VT84_11865, pcay:FRD00_28285, acp:A2cp1_3625, mfz:AOB57_012800, meh:M301_2334, xau:Xaut_1400, nde:NIDE0411, pmob:HG718_01310, rpe:RPE_1761, pcay:FRD00_13355, azz:DEW08_13305, tsi:TSIB_1299, thg:TCELL_1277, cpo:COPRO5265_0933, soo:FBF35_02265, this:HZT40_01845, this:HZT40_01820, soo:FBF35_08080, cax:CATYP_09560, micg:GJV80_20440, roc:HF520_02550, sala:ESZ53_09815, cchv:BTM20_02920, soo:FBF35_04275, alus:STSP2_02529, soo:FBF35_05280, cax:CATYP_09685, kst:KSMBR1_2007, thef:E1B22_09015, soo:FBF35_02760, dat:HRM2_10850, soo:FBF35_04795, sdp:NCTC12225_01384, amy:ADJ76_08755, cai:Caci_0994, amy:ADJ76_01305, amy:ADJ76_05295, soo:FBF35_06855, soo:FBF35_06850, aace:A0U92_11530, soo:FBF35_04500, soo:FBF35_04350, soo:FBF35_01810, aos:AXE84_01530, fki:FK004_05220, dat:HRM2_16600, soo:FBF35_05015, sli:Slin_0271, mro:MROS_1678, soo:FBF35_00355, gez:FE251_05425, avc:NCTC10951_00589, rpc:RPC_0660, rhj:HZY79_12550, lxy:O159_27230, noa:BKM31_32915, gfo:GFO_2283, lagg:B0E33_10030, vei:Veis_0353, soo:FBF35_04820, acq:AM609_08890